A KEGG organism pathway
Organism: Methylococcus capsulatus (Prokaryotes > Bacteria > other Gammaproteobacteria > Methylococcus)
Projected from a reference pathway through KEGG orthologs, so not all of it need apply to this organism.

Reaction sequence 1
1) D-Fructose 6-phosphate <=> D-Mannose 6-phosphate. D-Mannose 6-phosphate <=> D-Fructose 6-phosphate (R00772, EC 5.3.1.8). Catalysed by mannose-1-phosphate guanylyltransferase / mannose-6-phosphate isomerase: MCA2033.
2) D-Mannose 6-phosphate <=> D-Mannose 1-phosphate (R01818, EC 5.4.2.8). Catalysed by phosphomannomutase / phosphoglucomutase: MCA2782.
3) D-Mannose 1-phosphate => GDP-mannose. GTP + D-Mannose 1-phosphate <=> Diphosphate + GDP-mannose (R00885, EC 2.7.7.13). Catalysed by mannose-1-phosphate guanylyltransferase / mannose-6-phosphate isomerase: MCA2033.

Reaction sequence 2
1) GDP-mannose => GDP-4-dehydro-6-deoxy-D-mannose. GDP-mannose <=> GDP-4-dehydro-6-deoxy-D-mannose + H2O (R00888, EC 4.2.1.47). Catalysed by GDPmannose 4,6-dehydratase: gmd (MCA1146).
2) GDP-4-dehydro-6-deoxy-D-mannose => GDP-L-fucose. GDP-L-fucose + NADP+ <=> GDP-4-dehydro-6-deoxy-D-mannose + NADPH + H+ (R05692, EC 1.1.1.271). Catalysed by GDP-L-fucose synthase: fcl (MCA1147).

Further reactions
* D-Fructose => D-Fructose 6-phosphate. ATP + D-Fructose <=> ADP + D-Fructose 6-phosphate (R00760, EC 2.7.1.4). Catalysed by fructokinase: MCA0661.
* D-Fructose 6-phosphate => D-Fructose 1,6-bisphosphate. ATP + D-Fructose 6-phosphate <=> ADP + D-Fructose 1,6-bisphosphate (R00756, EC 2.7.1.11). Catalysed by ATP-dependent phosphofructokinase / diphosphate-dependent phosphofructokinase: MCA1251.
* D-Fructose 6-phosphate <=> D-Fructose 1,6-bisphosphate. Diphosphate + D-Fructose 6-phosphate <=> Orthophosphate + D-Fructose 1,6-bisphosphate (R00764, EC 2.7.1.90). Catalysed by ATP-dependent phosphofructokinase / diphosphate-dependent phosphofructokinase: MCA1251.
* D-Fructose 1,6-bisphosphate <=> D-Glyceraldehyde 3-phosphate. D-Fructose 1,6-bisphosphate <=> Glycerone phosphate + D-Glyceraldehyde 3-phosphate (R01068, EC 4.1.2.13). Catalysed by fructose-bisphosphate aldolase, class II: fbaA-1 (MCA3041), fbaA-2 (MCA3047).
* D-Glyceraldehyde 3-phosphate <=> Glycerone phosphate (R01015, EC 5.3.1.1). Catalysed by triosephosphate isomerase (TIM): tpiA (MCA0674).
* D-Fructose 1-phosphate <=> Glycerone phosphate + D-Glyceraldehyde (R02568, EC 4.1.2.13). Catalysed by fructose-bisphosphate aldolase, class II: fbaA-1, fbaA-2.
* D-Allose 6-phosphate <=> D-Allulose 6-phosphate (R09030, EC 5.3.1.6). Catalysed by ribose 5-phosphate isomerase B: rpiB (MCA0043).

Name of this pathway: Fructose and mannose metabolism - Methylococcus capsulatus
KEGG pathway mca00051
Class: Metabolism > Carbohydrate metabolism

Modules complete in this genome
* GDP-L-Fuc biosynthesis, GDP-Man => GDP-L-Fuc (M01016)
* GDP-Man biosynthesis, Fru-6P => GDP-Man (M01000)
